Tryptophan metabolism - Sulfurovum lithotrophicum
KEGG pathway slh00380
Organism: Sulfurovum lithotrophicum (Prokaryotes > Bacteria > Campylobacterota > Sulfurovum)
Derived from the reference map by orthology, which does not show that the pathway is active here.
Class: Metabolism > Amino acid metabolism

Reactions
* 3-Hydroxyanthranilate => Cinnavalininate. 2 3-Hydroxyanthranilate + 4 Oxygen <=> Cinnavalininate + 2 Superoxide + 2 Hydrogen peroxide + 2 H+ (R02670, EC 1.11.1.6). Catalysed by catalase: YH65_09035.
* 2-Oxoadipate => Glutaryl-CoA. 2-Oxoadipate + CoA + NAD+ <=> Glutaryl-CoA + CO2 + NADH + H+ (R01933, EC 1.2.1.-). Catalysed by dihydrolipoyl dehydrogenase: YH65_05855.
* Crotonoyl-CoA => (S)-3-Hydroxybutanoyl-CoA. (S)-3-Hydroxybutanoyl-CoA <=> Crotonoyl-CoA + H2O (R03026, EC 4.2.1.17). Catalysed by 3-hydroxyacyl-CoA dehydrogenase / enoyl-CoA hydratase / 3-hydroxybutyryl-CoA epimerase: YH65_06215.
* (S)-3-Hydroxybutanoyl-CoA => Acetoacetyl-CoA. (S)-3-Hydroxybutanoyl-CoA + NAD+ <=> Acetoacetyl-CoA + NADH + H+ (R01975, EC 1.1.1.35). Catalysed by 3-hydroxyacyl-CoA dehydrogenase / enoyl-CoA hydratase / 3-hydroxybutyryl-CoA epimerase: YH65_06215.
